Organism: Streptomyces populi. Proteins placed by automatic annotation (unreviewed entries).

Sub-pathway: phosphatidylethanolamine from CDP-diacylglycerol
Step 2 of 2: phosphatidylserine decarboxylase (EC 4.1.1.65). Genes: psd (CW362_21170, A0A2I0SMC9)
  a 1,2-diacyl-sn-glycero-3-phospho-L-serine + H(+) = a 1,2-diacyl-sn-glycero-3-phosphoethanolamine + CO2 [RHEA:20828]

Pathway: phosphatidylethanolamine biosynthesis (phospholipid metabolism) in Streptomyces populi.
